Vesicle trafficking > exocytic trafficking > Exocyst complex > component SEC3
Lolium perenne, MapMan bin assignment (PLAZA 5.0)

Identifier: 22.5.1.2
Parent bin: Vesicle trafficking > exocytic trafficking > Exocyst complex

Genes assigned to this bin (2):
- V3.Lp_chr4_0G10206
- V3.Lp_chr4_0G9542
